Path2Models BMID000000141456: Chlorocyclohexane and chlorobenzene degradation
Organism: Aspergillus clavatus (strain ATCC 1007 / CBS 513.65 / DSM 816 / NCTC 3887 / NRRL 1)
5 reactions and 7 genes.
The model assigns no subsystems; reactions are grouped by the KEGG pathway of their KEGG reaction, so a group may be only a fragment of its pathway. Arrows are two-way because the pipeline did not curate directions.

reaction | equation | compartment | EC | gene rule | PMID
Chloroacetic acid halidohydrolase | H(+) + glycolate + Cl(-) <=> chloroacetate + H2O | intracellular | 3.8.1.10, 3.8.1.2, 3.8.1.3, 3.8.1.9 | ACLA_017370 or ACLA_028070 or ACLA_079740 | -
4-carboxymethylenebut-2-en-4-olide lactonohydrolase | H2O + 2,5-dichloro-trans-dienelactone <=> H(+) + 2,5-dichloro-4-oxohex-2-enedioate(2-) | intracellular | 3.1.1.45 | ACLA_027460 or ACLA_087150 | -
catechol:oxygen 1,2-oxidoreductase | H(+) + 2,3,5-trichloro-cis,cis-muconate(2-) <=> dioxygen + 3,4,6-trichlorocatechol | intracellular | 1.13.11.1 | ACLA_059500 | -
R06851 | H2O + NADP(+) + benzene-1,2,4-triol <=> H(+) + hydroquinone + dioxygen + NADPH | intracellular | 1.14.13.- | ACLA_097380 | -
R05511 | H2O + cis-2-chloro-4-carboxylatomethylenebut-2-en-1,4-olide <=> H(+) + 2-chloromaleylacetate | intracellular | 3.1.1.45 | ACLA_027460 or ACLA_087150 | -